Organism: Amazona collaria. Proteins placed by automatic annotation (unreviewed entries).

Sub-pathway: thiamine diphosphate from thiamine
Step 1 of 1. Genes: ENSACOG00000012235.1 (A0A8B9IZX0)
  thiamine + UTP = thiamine diphosphate + UMP + H(+) [RHEA:79423]

Pathway: thiamine diphosphate biosynthesis (cofactor biosynthesis) in Amazona collaria.
